IMP biosynthesis via salvage pathway in Desulfobaculum bizertense DSM 18034

Class: Purine metabolism. Proteins placed by automatic annotation (unreviewed entries).

Sub-pathway: IMP from hypoxanthine
Step 1 of 1: hypoxanthine phosphoribosyltransferase (EC 2.4.2.8). Genes: SAMN02745702_01680 (A0A1T4W664)
  IMP + diphosphate = hypoxanthine + 5-phospho-alpha-D-ribose 1-diphosphate [RHEA:17973]
  GMP + diphosphate = guanine + 5-phospho-alpha-D-ribose 1-diphosphate [RHEA:25424]
